A KEGG organism pathway
Organism: Pseudoduganella albidiflava (Prokaryotes > Bacteria > Betaproteobacteria > Pseudoduganella)
Projected from a reference pathway through KEGG orthologs, so not all of it need apply to this organism.
Only part of this genome's gene assignments is listed here.

[Reactions]
Acetyl-CoA <=> Acetoacetyl-CoA. 2 Acetyl-CoA <=> CoA + Acetoacetyl-CoA (R00238, EC 2.3.1.9). Catalysed by acetyl-CoA C-acetyltransferase: EYF70_29725.
Acetoacetate <=> (R)-3-Hydroxybutanoate. (R)-3-Hydroxybutanoate + NAD+ <=> Acetoacetate + NADH + H+ (R01361, EC 1.1.1.30). Catalysed by 3-hydroxybutyrate dehydrogenase: EYF70_09755.
Succinate semialdehyde => Succinate. Succinate semialdehyde + NAD+ + H2O <=> Succinate + NADH + H+ (R00713, EC 1.2.1.16). Catalysed by succinate-semialdehyde dehydrogenase / glutarate-semialdehyde dehydrogenase: EYF70_08255.
Succinate semialdehyde => Succinate. Succinate semialdehyde + NADP+ + H2O <=> Succinate + NADPH + H+ (R00714, EC 1.2.1.16, 1.2.1.79). Catalysed by succinate-semialdehyde dehydrogenase / glutarate-semialdehyde dehydrogenase: EYF70_08255.
Succinate <=> Fumarate. Quinone + Succinate <=> Hydroquinone + Fumarate (R02164, EC 1.3.5.1). Catalysed by succinate dehydrogenase iron-sulfur subunit: EYF70_16800; succinate dehydrogenase cytochrome b subunit: sdhC (EYF70_05890), sdhC (EYF70_16785); succinate dehydrogenase membrane anchor subunit: sdhD (EYF70_05895), sdhD (EYF70_16790).
Pyruvate => (S)-2-Acetolactate. (S)-2-Acetolactate + CO2 <=> 2 Pyruvate (R00226, EC 2.2.1.6). Catalysed by acetolactate synthase I/III small subunit: ilvN (EYF70_06485).
(R)-3-Hydroxybutanoyl-CoA <=> Acetoacetyl-CoA. (R)-3-Hydroxybutanoyl-CoA + NADP+ <=> Acetoacetyl-CoA + NADPH + H+ (R01977, EC 1.1.1.36). Catalysed by acetoacetyl-CoA reductase: phbB (EYF70_28110).
(R)-3-Hydroxybutanoyl-CoA <=> Poly-beta-hydroxybutyrate. n (R)-3-Hydroxybutanoyl-CoA <=> Poly-beta-hydroxybutyrate + n CoA (R04254, EC 2.3.1.304). Catalysed by poly[(R)-3-hydroxyalkanoate] polymerase subunit PhaC: phaC (EYF70_14310).
Poly-beta-hydroxybutyrate <=> (R)-3-((R)-3-Hydroxybutanoyloxy)butanoate. Poly-beta-hydroxybutyrate + H2O <=> Poly[(R)-3-hydroxybutanoate]x + (R)-3-((R)-3-Hydroxybutanoyloxy)butanoate (R05118, EC 3.1.1.75). Catalysed by poly(3-hydroxybutyrate) depolymerase: phaZ (EYF70_23055).

Name of this pathway: Butanoate metabolism - Pseudoduganella albidiflava
KEGG pathway mali00650
Class: Metabolism > Carbohydrate metabolism
